EMBL GEMs Bacillus krulwichiae AM31D: Pyrimidine metabolism
Organism: Bacillus krulwichiae AM31D
4 reactions and 4 genes.
The model file names no subsystems; reactions are grouped by the subsystem or pathway that their identifiers have in BiGG, VMH, KEGG or MetaCyc, so a group may be only a fragment of its pathway.

- DCMP + H+ + H2O <-> DUMP + Ammonium in the cytosol. DCMP deaminase (EC 3.5.4.12), encoded by WP_066155519.1.
- Cytosine + Alpha-D-Ribose 1-phosphate -> Cytidine + Phosphate in the cytosol. Pyrimidine-nucleoside phosphorylase (cytosine) (EC 2.4.2.2), encoded by WP_066154041.1 or WP_066156151.1.
- Cytidine + ITP -> CMP + H+ + IDP in the cytosol. ITP:cytidine 5'-phosphotransferase (EC 2.7.1.48), encoded by WP_066155651.1.
- ITP + Uridine -> H+ + IDP + UMP in the cytosol. Uridine kinase (ITP:Uridine) (EC 2.7.1.48), encoded by WP_066155651.1.

Genes: WP_066155519.1, WP_066155651.1, WP_066154041.1, WP_066156151.1